Organism: Tissierella pigra. Proteins placed by automatic annotation (unreviewed entries).

Sub-pathway: UDP-N-acetyl-alpha-D-glucosamine from N-acetyl-alpha-D-glucosamine 1-phosphate
Step 1 of 1: UDP-N-acetylglucosamine diphosphorylase (EC 2.7.7.23); glucosamine-1-phosphate N-acetyltransferase (EC 2.3.1.157). Genes: glmU (FYJ83_06165, A0A6N7XZ27)
  N-acetyl-alpha-D-glucosamine 1-phosphate + UTP + H(+) = UDP-N-acetyl-alpha-D-glucosamine + diphosphate [RHEA:13509]
  alpha-D-glucosamine 1-phosphate + acetyl-CoA = N-acetyl-alpha-D-glucosamine 1-phosphate + CoA + H(+) [RHEA:13725]

Pathway: UDP-N-acetyl-alpha-D-glucosamine biosynthesis (nucleotide-sugar biosynthesis) in Tissierella pigra.
